Redox homeostasis > thiol-based redox regulation > thioredoxin reductase activities
Zea mays, MapMan bin assignment (MapMan store resource 537)

Identifier: 10.4.1
Parent bin: Redox homeostasis > thiol-based redox regulation
Child terms with annotated genes: Redox homeostasis > thiol-based redox regulation > thioredoxin reductase activities > NADPH-dependent thioredoxin reductase (NTRC) (4); Redox homeostasis > thiol-based redox regulation > thioredoxin reductase activities > ferredoxin-dependent thioredoxin reductase (FTR) complex (4)

Redox homeostasis > thiol-based redox regulation > thioredoxin reductase activities > NADPH-dependent thioredoxin reductase (NTRC) (4):
- LOC100272704 (thioredoxin reductase)
- LOC100283742 (uncharacterized LOC100283742)
- LOC100284045 (thioredoxin reductase 2)
- Zm00001d022381

Redox homeostasis > thiol-based redox regulation > thioredoxin reductase activities > ferredoxin-dependent thioredoxin reductase (FTR) complex (4):
- LOC100191544 (ferredoxin-thioredoxin reductase, variable chain, chloroplastic)
- LOC100193300 (uncharacterized LOC100193300)
- LOC100285570 (ferredoxin-thioredoxin reductase, variable chain-like)
- LOC542532 (ferredoxin-thioredoxin 1)
